5-phospho-alpha-D-ribose 1-diphosphate biosynthesis in Methylocella tundrae

Class: Metabolic intermediate biosynthesis. Proteins placed by automatic annotation (unreviewed entries).

Sub-pathway: 5-phospho-alpha-D-ribose 1-diphosphate from D-ribose 5-phosphate (route I)
Step 1 of 1: ribose-phosphate diphosphokinase (EC 2.7.6.1). Genes: prsA (MPC4_130068, A0A4U8Z006)
  D-ribose 5-phosphate + ATP = 5-phospho-alpha-D-ribose 1-diphosphate + AMP + H(+) [RHEA:15609]
